Organism: Trochodendron aralioides
Source: MapMan bin assignment (PLAZA 5.0)

Genes assigned to this bin (1):
- TAR622G1063

MapMan bin: RNA processing > organelle machinery > RNA modification > C-to-U RNA editing > PPR-type RNA editing factor activities > RNA editing factor (PPME)
Identifier: 16.11.3.3.4.58
Parent bin: RNA processing > organelle machinery > RNA modification > C-to-U RNA editing > PPR-type RNA editing factor activities
